A KEGG organism pathway
Organism: Candidatus Nitrospira neomarina (Prokaryotes > Bacteria > Nitrospirota > Nitrospira)
The steps and any description are KEGG's general ones. This genome's genes are matched to them by orthology.
Only part of this genome's gene assignments is listed here.

## Reactions
- Catechol => 2-Hydroxymuconate semialdehyde. Catechol + Oxygen <=> 2-Hydroxymuconate semialdehyde (R00816, EC 1.13.11.2). Catalysed by catechol 2,3-dioxygenase: PQG83_10230.
- 2-Hydroxymuconate <=> gamma-Oxalocrotonate (R03966, EC 5.3.2.6). Catalysed by 4-oxalocrotonate tautomerase: PQG83_08455.
- 3,4-Dihydroxybenzoate => 3-Carboxy-cis,cis-muconate. 3,4-Dihydroxybenzoate + Oxygen <=> 3-Carboxy-cis,cis-muconate (R01631, EC 1.13.11.3). Catalysed by protocatechuate 3,4-dioxygenase, beta subunit: PQG83_09045.
- Crotonoyl-CoA => (S)-3-Hydroxybutanoyl-CoA. (S)-3-Hydroxybutanoyl-CoA <=> Crotonoyl-CoA + H2O (R03026, EC 4.2.1.17). Catalysed by enoyl-CoA hydratase: PQG83_04605.
- (S)-3-Hydroxybutanoyl-CoA => Acetoacetyl-CoA. (S)-3-Hydroxybutanoyl-CoA + NADP+ <=> Acetoacetyl-CoA + NADPH + H+ (R01976, EC 1.1.1.157). Catalysed by 3-hydroxybutyryl-CoA dehydrogenase: PQG83_04675.
- Acetoacetyl-CoA => Acetyl-CoA. 2 Acetyl-CoA <=> CoA + Acetoacetyl-CoA (R00238, EC 2.3.1.9). Catalysed by acetyl-CoA C-acetyltransferase: PQG83_04655, PQG83_04680.
- 3-Sulfocatechol => 2-Hydroxymuconate. 3-Sulfocatechol + Oxygen + H2O <=> 2-Hydroxymuconate + Sulfite (R07795, EC 1.13.11.2). Catalysed by catechol 2,3-dioxygenase: PQG83_10230.

Name of this pathway: Benzoate degradation - Candidatus Nitrospira neomarina
KEGG pathway nneo00362
Class: Metabolism > Xenobiotics biodegradation and metabolism
